EMBL GEMs Nitrospirillum amazonense CBAmc CBAmC: Purine and Pyrimidine Biosynthesis
Organism: Nitrospirillum amazonense CBAmc CBAmC
21 reactions and 23 genes.
The model file names no subsystems; reactions are grouped by the subsystem or pathway that their identifiers have in BiGG, VMH, KEGG or MetaCyc, so a group may be only a fragment of its pathway.

1. Adenylosuccinate synthase, EC 6.3.4.4
   L-Aspartate + GTP + IMP -> N6-(1,2-Dicarboxyethyl)-AMP + GDP + 2 H+ + Phosphate  (cytosol)
   Genes: WP_040847901.1

2. Adenylsuccinate lyase, EC 4.3.2.2
   N6-(1,2-Dicarboxyethyl)-AMP <-> AMP + Fumarate  (cytosol)
   Genes: WP_004274466.1

3. Adenylosuccinate lyase, EC 4.3.2.2
   (S)-2-[5-Amino-1-(5-phospho-D-ribosyl)imidazole-4-carboxamido]succinate <-> 5-Amino-1-(5-Phospho-D-ribosyl)imidazole-4-carboxamide + Fumarate  (cytosol)
   Genes: WP_004274466.1

4. Phosphoribosylaminoimidazolecarboxamide formyltransferase, EC 2.1.2.3
   10-Formyltetrahydrofolate + 5-Amino-1-(5-Phospho-D-ribosyl)imidazole-4-carboxamide <-> 5-Formamido-1-(5-phospho-D-ribosyl)imidazole-4-carboxamide + 5,6,7,8-Tetrahydrofolate  (cytosol)
   Genes: WP_088870746.1

5. IMP cyclohydrolase, EC 3.5.4.10
   H2O + IMP <-> 5-Formamido-1-(5-phospho-D-ribosyl)imidazole-4-carboxamide  (cytosol)
   Genes: WP_088870746.1

6. Phosphoribosylglycinamide formyltransferase, EC 2.1.2.2
   10-Formyltetrahydrofolate + N1-(5-Phospho-D-ribosyl)glycinamide <-> N2-Formyl-N1-(5-phospho-D-ribosyl)glycinamide + H+ + 5,6,7,8-Tetrahydrofolate  (cytosol)
   Genes: WP_088873172.1 or WP_088875050.1

7. Phosphoribosylformylglycinamidine synthase, EC 6.3.5.3
   ATP + N2-Formyl-N1-(5-phospho-D-ribosyl)glycinamide + L-Glutamine + H2O -> ADP + 2-(Formamido)-N1-(5-phospho-D-ribosyl)acetamidine + L-Glutamate + H+ + Phosphate  (cytosol)
   Genes: WP_088871366.1 or WP_088871367.1

8. Phosphoribosylaminoimidazole synthase, EC 6.3.3.1
   ATP + 2-(Formamido)-N1-(5-phospho-D-ribosyl)acetamidine -> ADP + 5-amino-1-(5-phospho-D-ribosyl)imidazole + 2 H+ + Phosphate  (cytosol)
   Genes: WP_088873173.1

9. Aspartate carbamoyltransferase, EC 2.1.3.2
   L-Aspartate + Carbamoyl phosphate -> N-Carbamoyl-L-aspartate + H+ + Phosphate  (cytosol)
   Genes: WP_004272168.1

10. Dihydroorotase, EC 3.5.2.3
   (S)-Dihydroorotate + H2O <-> N-Carbamoyl-L-aspartate + H+  (cytosol)
   Genes: WP_088870892.1 or WP_088873357.1 or WP_088873945.1

11. CTP synthase (glutamine), EC 6.3.4.2
   ATP + L-Glutamine + H2O + UTP -> ADP + CTP + L-Glutamate + 2 H+ + Phosphate  (cytosol)
   Genes: WP_088871573.1

12. Dihydoorotic acid dehydrogenase (quinone8)
   (S)-Dihydroorotate + Ubiquinone-8 -> Orotate + Ubiquinol-8  (cytosol)

13. Orotate phosphoribosyltransferase, EC 2.4.2.10
   Orotidine 5'-phosphate + Diphosphate <-> Orotate + 5-Phospho-alpha-D-ribose 1-diphosphate  (cytosol)
   Genes: WP_004274107.1

14. Glutamine phosphoribosyldiphosphate amidotransferase, EC 2.4.2.14
   L-Glutamine + H2O + 5-Phospho-alpha-D-ribose 1-diphosphate -> L-Glutamate + Diphosphate + 5-Phospho-beta-D-ribosylamine  (cytosol)
   Genes: WP_004274437.1

15. Phosphoribosylglycinamide synthase, EC 6.3.4.13
   ATP + Glycine + 5-Phospho-beta-D-ribosylamine <-> ADP + N1-(5-Phospho-D-ribosyl)glycinamide + H+ + Phosphate  (cytosol)
   Genes: WP_088872049.1 or WP_088873173.1

16. GAR transformylase-T, EC 2.1.2.-
   ATP + Formate + N1-(5-Phospho-D-ribosyl)glycinamide -> ADP + N2-Formyl-N1-(5-phospho-D-ribosyl)glycinamide + H+ + Phosphate  (cytosol)
   Genes: WP_088875050.1

17. IMP dehydrogenase, EC 1.1.1.205
   H2O + IMP + NAD+ -> H+ + NADH + Xanthosine 5'-phosphate  (cytosol)
   Genes: WP_088870841.1 or WP_088871074.1

18. GMP synthase, EC 6.3.5.2
   ATP + Ammonium + Xanthosine 5'-phosphate -> AMP + GMP + 2 H+ + Diphosphate  (cytosol)
   Genes: WP_088871079.1 or WP_088875337.1

19. GMP synthase, EC 6.3.5.2
   ATP + L-Glutamine + H2O + Xanthosine 5'-phosphate -> AMP + L-Glutamate + GMP + 2 H+ + Diphosphate  (cytosol)
   Genes: WP_088871079.1 or WP_088875337.1

20. Orotidine-5'-phosphate decarboxylase, EC 4.1.1.23
   H+ + Orotidine 5'-phosphate -> CO2 + UMP  (cytosol)
   Genes: WP_088872346.1

21. Phosphoribosylaminoimidazolesuccinocarboxamide synthase, EC 6.3.2.6
   5-amino-1-(5-phospho-D-ribosyl)imidazole-4-carboxylate + L-Aspartate + ATP -> (S)-2-[5-Amino-1-(5-phospho-D-ribosyl)imidazole-4-carboxamido]succinate + ADP + H+ + Phosphate  (cytosol)
   Genes: WP_088872225.1 or WP_088875049.1